Organism: Allium sativum
Source: MapMan bin assignment (PLAZA 5.0)

Regulatory protein (1):
Asa6G03604

MapMan bin: External stimuli response > multi-stress
Identifier: 26.12
Parent bin: External stimuli response
Child terms with annotated genes: External stimuli response > multi-stress > regulatory protein (TSPO) (1)
